Organism: Bradyrhizobium retamae. Proteins placed by automatic annotation (unreviewed entries).

Sub-pathway: (S)-tetrahydrodipicolinate from L-aspartate
Step 1 of 4: aspartate kinase (EC 2.7.2.4). Genes: CQ13_04660 (A0A0R3MZK0), CQ13_21175 (A0A0R3NFQ8)
  L-aspartate + ATP = 4-phospho-L-aspartate + ADP [RHEA:23776]
Step 2 of 4: aspartate-semialdehyde dehydrogenase (EC 1.2.1.11). Genes: asd (CQ13_29560, A0A0R3MPW6), asd (CQ13_18715, A0A0R3N901)
  L-aspartate 4-semialdehyde + phosphate + NADP(+) = 4-phospho-L-aspartate + NADPH + H(+) [RHEA:24284]
Step 3 of 4: 4-hydroxy-tetrahydrodipicolinate synthase (EC 4.3.3.7). Genes: dapA (CQ13_11190, A0A0R3MC63), dapA (CQ13_07120, A0A0R3MPQ0)
  L-aspartate 4-semialdehyde + pyruvate = (2S,4S)-4-hydroxy-2,3,4,5-tetrahydrodipicolinate + H2O + H(+) [RHEA:34171]
Step 4 of 4: 4-hydroxy-tetrahydrodipicolinate reductase (EC 1.17.1.8). Genes: dapB (CQ13_05935, A0A0R3N0Q5)
  (S)-2,3,4,5-tetrahydrodipicolinate + NAD(+) + H2O = (2S,4S)-4-hydroxy-2,3,4,5-tetrahydrodipicolinate + NADH + H(+) [RHEA:35323]
  (S)-2,3,4,5-tetrahydrodipicolinate + NADP(+) + H2O = (2S,4S)-4-hydroxy-2,3,4,5-tetrahydrodipicolinate + NADPH + H(+) [RHEA:35331]
Step 4 of 4: 4-hydroxy-tetrahydrodipicolinate reductase (EC 1.17.1.8). Genes: dapB (CQ13_38805, A0A0R3N9X6)
  (S)-2,3,4,5-tetrahydrodipicolinate + NADP(+) + H2O = (2S,4S)-4-hydroxy-2,3,4,5-tetrahydrodipicolinate + NADPH + H(+) [RHEA:35331]
  (S)-2,3,4,5-tetrahydrodipicolinate + NAD(+) + H2O = (2S,4S)-4-hydroxy-2,3,4,5-tetrahydrodipicolinate + NADH + H(+) [RHEA:35323]

Sub-pathway: LL-2,6-diaminopimelate from (S)-tetrahydrodipicolinate (succinylase route)
Step 1 of 3: 2,3,4,5-tetrahydropyridine-2,6-dicarboxylate N-succinyltransferase (EC 2.3.1.117). Genes: dapD (CQ13_31920, A0A0R3MLW1)
  (S)-2,3,4,5-tetrahydrodipicolinate + succinyl-CoA + H2O = (S)-2-succinylamino-6-oxoheptanedioate + CoA [RHEA:17325]
Step 3 of 3: succinyl-diaminopimelate desuccinylase (EC 3.5.1.18). Genes: dapE (CQ13_31925, A0A0R3MKW5)
  N-succinyl-(2S,6S)-2,6-diaminopimelate + H2O = (2S,6S)-2,6-diaminopimelate + succinate [RHEA:22608]

Sub-pathway: DL-2,6-diaminopimelate from LL-2,6-diaminopimelate
Step 1 of 1: diaminopimelate epimerase (EC 5.1.1.7). Genes: dapF (CQ13_18825, A0A0R3NA34)
  (2S,6S)-2,6-diaminopimelate = meso-2,6-diaminopimelate [RHEA:15393]

Sub-pathway: L-lysine from DL-2,6-diaminopimelate
Step 1 of 1: diaminopimelate decarboxylase (EC 4.1.1.20). Genes: lysA (CQ13_20470, A0A0R3NFF1)
  meso-2,6-diaminopimelate + H(+) = L-lysine + CO2 [RHEA:15101]

Pathway: L-lysine biosynthesis via DAP pathway (amino-acid biosynthesis) in Bradyrhizobium retamae.
